# C3C5 convertase (2)

Organism: Rattus norvegicus

## Subunits
Complement C4 (C4, UniProt Q8R403). Non-enzymatic component of C3 and C5 convertases and thus essential for the propagation of the classical complement pathway. Covalently binds to immunoglobulins and immune complexes and enhances the solubilization of immune aggregates and the clearance of IC through CR1 on erythrocytes (By similarity).
Tryptase beta-2 (Tpsb2, UniProt P97593), EC 3.4.21.59. Tryptase is the major neutral protease present in mast cells and is secreted upon the coupled activation-degranulation response of this cell type. Plays a role in innate immunity.

## Reactions it takes part in
Complement C2 => C3C5 convertase (2) + Complement C2-B
Complement C2-A + Complement C4-B => C3C5 convertase (2)
Complement C3b + C3C5 convertase (2) => C2a,C3b,C4b Convertase

## Regulation
Complement C4-B activates (+) C3C5 convertase (2)
C3C5 convertase (2) activates (+) Complement C5
C3C5 convertase (2) activates (+) Complement C3